Prupe.5G028400 targets
Prunus persica, PlantRegMap

Method: promoter scan with the factor's binding motif, no further support

Genes with the motif in their promoter (262):
Prupe.3G039700, Prupe.2G073900, Prupe.7G091600, Prupe.6G095200, Prupe.5G022400, Prupe.2G148300, Prupe.4G000700, Prupe.5G237600, Prupe.3G151800, Prupe.6G090100, Prupe.6G154900, Prupe.3G172600, Prupe.2G193700, Prupe.7G165500, Prupe.1G384100, Prupe.1G457800, Prupe.1G411300, Prupe.1G063100, Prupe.7G040300, Prupe.5G237700, Prupe.6G332600, Prupe.1G306300, Prupe.I004300, Prupe.8G150300, Prupe.1G273200,
Prupe.2G292500, Prupe.8G052700, Prupe.3G052000, Prupe.5G213600, Prupe.6G184200, Prupe.5G168500, Prupe.6G066300, Prupe.7G214500, Prupe.2G128600, Prupe.3G181100, Prupe.5G192600, Prupe.3G292300, Prupe.3G136200, Prupe.3G152000, Prupe.2G178000, Prupe.1G481800, Prupe.7G207600, Prupe.3G033700, Prupe.6G202800, Prupe.2G003600, Prupe.3G033000, Prupe.7G174600, Prupe.3G164900, Prupe.2G299000, Prupe.8G203500,
Prupe.6G231500, Prupe.2G033500, Prupe.3G196200, Prupe.6G314000, Prupe.3G005100, Prupe.1G205000, Prupe.2G054300, Prupe.1G225600, Prupe.8G110900, Prupe.7G225200, Prupe.7G141500, Prupe.7G251200, Prupe.1G437000, Prupe.6G179700, Prupe.2G169400, Prupe.4G038600, Prupe.6G344300, Prupe.3G081800, Prupe.1G081400, Prupe.5G092300, Prupe.7G113700, Prupe.2G249700, Prupe.6G115800, Prupe.3G295900, Prupe.3G298700,
Prupe.7G207700, Prupe.4G211200, Prupe.7G159600, Prupe.1G547300, Prupe.4G025800, Prupe.8G111400, Prupe.3G016400, Prupe.4G267100, Prupe.4G184200, Prupe.3G086800, Prupe.1G238400, Prupe.6G321900, Prupe.2G277400, Prupe.8G165900, Prupe.5G195400, Prupe.2G149300, Prupe.1G334500, Prupe.6G133200, Prupe.6G046300, Prupe.8G137000, Prupe.8G242500, Prupe.4G231000, Prupe.4G211900, Prupe.6G059000, Prupe.8G126200,
Prupe.4G069700, Prupe.5G127100, Prupe.8G059900, Prupe.1G096800, Prupe.3G264800, Prupe.1G092000, Prupe.2G128200, Prupe.1G436800, Prupe.1G221700, Prupe.1G405100, Prupe.5G112700, Prupe.8G119000, Prupe.2G060300, Prupe.3G296000, Prupe.6G172600, Prupe.7G127900, Prupe.4G046400, Prupe.7G209700, Prupe.1G325200, Prupe.1G459300, Prupe.6G122100, Prupe.8G068600, Prupe.3G022000, Prupe.6G104300, Prupe.4G076200,
Prupe.6G072500, Prupe.6G200600, Prupe.8G074700, Prupe.4G134000, Prupe.3G023100, Prupe.7G128300, Prupe.2G149200, Prupe.1G264500, Prupe.5G062700, Prupe.4G256900, Prupe.4G022600, Prupe.5G033800, Prupe.5G042000, Prupe.2G135600, Prupe.5G015100, Prupe.5G239400, Prupe.2G325000, Prupe.1G517300, Prupe.8G263300, Prupe.1G437100, Prupe.4G084700, Prupe.1G091300, Prupe.5G134800, Prupe.1G587700, Prupe.1G498600,
Prupe.4G269600, Prupe.1G238800, Prupe.1G038800, Prupe.4G204600, Prupe.7G176400, Prupe.5G020300, Prupe.2G237200, Prupe.1G104300, Prupe.1G035900, Prupe.5G079500, Prupe.5G226300, Prupe.1G252000, Prupe.3G147100, Prupe.5G012000, Prupe.8G223300, Prupe.6G235800, Prupe.3G188600, Prupe.2G240200, Prupe.8G259400, Prupe.6G019900, Prupe.6G196900, Prupe.8G236200, Prupe.3G024900, Prupe.5G176900, Prupe.5G126500,
Prupe.2G011600, Prupe.4G212800, Prupe.2G210600, Prupe.7G269300, Prupe.8G215600, Prupe.2G105700, Prupe.7G138700, Prupe.6G184900, Prupe.8G048800, Prupe.2G103900, Prupe.7G129800, Prupe.5G056000, Prupe.7G184600, Prupe.7G252800, Prupe.1G428600, Prupe.4G219700, Prupe.1G498700, Prupe.7G024700, Prupe.6G108000, Prupe.6G228500, Prupe.1G077400, Prupe.1G498400, Prupe.1G346900, Prupe.2G295500, Prupe.6G088900,
Prupe.7G196500, Prupe.6G194100, Prupe.1G432800, Prupe.7G121000, Prupe.4G182200, Prupe.1G531200, Prupe.8G099800, Prupe.1G168700, Prupe.6G128500, Prupe.6G312700, Prupe.3G154700, Prupe.7G070200, Prupe.6G274500, Prupe.4G249600, Prupe.4G022500, Prupe.8G155300, Prupe.1G487100, Prupe.5G169500, Prupe.3G054500, Prupe.8G111800, Prupe.2G238300, Prupe.7G006800, Prupe.2G123500, Prupe.8G047200, Prupe.1G345400,
Prupe.1G196700, Prupe.6G023700, Prupe.4G220700, Prupe.1G325300, Prupe.3G091400, Prupe.2G063800, Prupe.1G088800, Prupe.7G128200, Prupe.5G052100, Prupe.1G528400, Prupe.6G357100, Prupe.7G196600, Prupe.1G542900, Prupe.4G153600, Prupe.3G055200, Prupe.2G246800, Prupe.1G498800, Prupe.2G236500, Prupe.1G447300, Prupe.I003200, Prupe.1G212100, Prupe.1G348100, Prupe.6G326500, Prupe.8G181200, Prupe.8G211000,
Prupe.1G286500, Prupe.6G009500, Prupe.8G042600, Prupe.5G217200, Prupe.5G198700, Prupe.6G202900, Prupe.5G085100, Prupe.7G098300, Prupe.8G059000, Prupe.4G239200, Prupe.3G294300, Prupe.5G081600
